Pathway: Cationic antimicrobial peptide (CAMP) resistance - Pandoraea oxalativorans
KEGG pathway pox01503
Organism: Pandoraea oxalativorans (Prokaryotes > Bacteria > Betaproteobacteria > Pandoraea)
Derived from the reference map by orthology, which does not show that the pathway is active here.
Class: Human Diseases > Drug resistance: antimicrobial

[Interactions and regulation (reference wiring, genes placed by orthology)]
* MB84_22735 [acrA] binds MB84_22730 [acrB].
* The complex of MB84_22735 [acrA] + MB84_22730 [acrB] binds MB84_06005 [tolC]/MB84_00745 [tolC].
* MB84_15485 [lpxA] activates KDO2-lipid A.

[Genes]
* MB84_11820: hypothetical protein [K12973; EC 2.3.1.251]
* MB84_15160: UDP-4-amino-4-deoxy-L-arabinose-oxoglutarate aminotransferase [K10012; EC 2.4.2.53]
* MB84_15150: chitin deacetylase [K13014; EC 3.5.1.-]
* MB84_24310: N-acetylmuramoyl-L-alanine amidase [K01448; EC 3.5.1.28]
* MB84_22795: peptidase [K04771; EC 3.4.21.107]
* MB84_00110: serine peptidase [K04771; EC 3.4.21.107]
* MB84_06720: disulfide bond formation protein DsbA [K03673; EC 1.8.4.15]
* MB84_13920: peptidylprolyl isomerase [K03767; EC 5.2.1.8]
* MB84_22735: efflux transporter periplasmic adaptor subunit [K03585]
* MB84_22730: multidrug efflux RND transporter permease [K18138]
* MB84_06005: hypothetical protein [K12340]
* MB84_00745: hypothetical protein [K12340]
* MB84_15485: acyl-[acyl-carrier-protein]--UDP-N-acetylglucosamine O-acyltransferase [K00677; EC 2.3.1.129]
* MB84_03395: hypothetical protein [K14205; EC 2.3.2.3]
